Biotin biosynthesis in Cuniculiplasma divulgatum

Class: Cofactor biosynthesis. Proteins placed by automatic annotation (unreviewed entries).

Member: 8-amino-7-oxononanoate synthase (EC 2.3.1.47). Genes: CPM_0288 (A0A1R4A5D8)
  6-carboxyhexanoyl-[ACP] + L-alanine + H(+) = (8S)-8-amino-7-oxononanoate + holo-[ACP] + CO2 [RHEA:42288]
